Fatty acid beta-oxidation in Aeromicrobium choanae

Class: Lipid metabolism. Proteins placed by automatic annotation (unreviewed entries).

Member: 3-hydroxyacyl-CoA dehydrogenase (EC 1.1.1.35). Genes: SAMN06295964_1664 (A0A1T4YZV8)
  a (3S)-3-hydroxyacyl-CoA + NAD(+) = a 3-oxoacyl-CoA + NADH + H(+) [RHEA:22432]
